1,4-dihydroxy-2-naphthoate biosynthesis in Saonia flava

Class: Quinol/quinone metabolism. Proteins placed by automatic annotation (unreviewed entries).

Sub-pathway: 1,4-dihydroxy-2-naphthoate from chorismate
Step 2 of 7: 2-succinyl-5-enolpyruvyl-6-hydroxy-3-cyclohexene-1-carboxylic-acid synthase (EC 2.2.1.9). Genes: menD (GGR42_000108, A0A846QL15)
  isochorismate + 2-oxoglutarate + H(+) = 5-enolpyruvoyl-6-hydroxy-2-succinyl-cyclohex-3-ene-1-carboxylate + CO2 [RHEA:25593]
Step 6 of 7: 1,4-dihydroxy-2-naphthoyl-CoA synthase (EC 4.1.3.36). Genes: menB (GGR42_000305, A0A846QU38)
  2-succinylbenzoyl-CoA + H(+) = 1,4-dihydroxy-2-naphthoyl-CoA + H2O [RHEA:26562]
